# Phenylalanine metabolism - Streptomyces lavendulae subsp. lavendulae
KEGG pathway slx00360
Organism: Streptomyces lavendulae subsp. lavendulae (Prokaryotes > Bacteria > Actinomycetota > Streptomyces)
The steps and any description are KEGG's general ones. This genome's genes are matched to them by orthology.
Class: Metabolism > Amino acid metabolism

## Reactions
- Phenylacetic acid => Phenylacetyl-CoA. ATP + Phenylacetic acid + CoA <=> AMP + Diphosphate + Phenylacetyl-CoA (R02539, EC 6.2.1.30). Catalysed by phenylacetate-CoA ligase: paaK (SLAV_32955).
- Phenylacetyl-CoA => 2-(1,2-Epoxy-1,2-dihydrophenyl)acetyl-CoA. Phenylacetyl-CoA + Oxygen + NADPH + H+ <=> 2-(1,2-Epoxy-1,2-dihydrophenyl)acetyl-CoA + H2O + NADP+ (R09838, EC 1.14.13.149). Catalysed by ring-1,2-phenylacetyl-CoA epoxidase subunit PaaA: paaA (SLAV_19445); ring-1,2-phenylacetyl-CoA epoxidase subunit PaaB: paaB (SLAV_19440); ring-1,2-phenylacetyl-CoA epoxidase subunit PaaC: paaC (SLAV_19435).
